Organism: Thiomicrorhabdus sediminis. Proteins placed by automatic annotation (unreviewed entries).

Sub-pathway: L-histidine from 5-phospho-alpha-D-ribose 1-diphosphate
Step 1 of 9: ATP phosphoribosyltransferase (EC 2.4.2.17). Genes: hisG (FE785_02715, A0A4P9K3Z8)
  1-(5-phospho-beta-D-ribosyl)-ATP + diphosphate = 5-phospho-alpha-D-ribose 1-diphosphate + ATP [RHEA:18473]
Step 2 of 9: phosphoribosyl-ATP diphosphatase (EC 3.6.1.31). Genes: hisE (FE785_00835, A0A4P9K378)
  1-(5-phospho-beta-D-ribosyl)-ATP + H2O = 1-(5-phospho-beta-D-ribosyl)-5'-AMP + diphosphate + H(+) [RHEA:22828]
Step 3 of 9: phosphoribosyl-AMP cyclohydrolase (EC 3.5.4.19); phosphoribosyl-ATP diphosphatase (EC 3.6.1.31). Genes: hisI (FE785_01205, A0A4P9K3D9)
  1-(5-phospho-beta-D-ribosyl)-5'-AMP + H2O = 1-(5-phospho-beta-D-ribosyl)-5-[(5-phospho-beta-D-ribosylamino)methylideneamino]imidazole-4-carboxamide [RHEA:20049]
  1-(5-phospho-beta-D-ribosyl)-ATP + H2O = 1-(5-phospho-beta-D-ribosyl)-5'-AMP + diphosphate + H(+) [RHEA:22828]
Step 4 of 9: 1-(5-phosphoribosyl)-5-[(5-phosphoribosylamino)methylideneamino]imidazole-4-carboxamide isomerase (EC 5.3.1.16). Genes: hisA (FE785_00845, A0A4P9K4Y3)
  1-(5-phospho-beta-D-ribosyl)-5-[(5-phospho-beta-D-ribosylamino)methylideneamino]imidazole-4-carboxamide = 5-[(5-phospho-1-deoxy-D-ribulos-1-ylimino)methylamino]-1-(5-phospho-beta-D-ribosyl)imidazole-4-carboxamide [RHEA:15469]
Step 5 of 9: imidazole glycerol-phosphate synthase (EC 4.3.2.10). Genes: hisF (FE785_00840, A0A4P9K4X5), hisF (FE785_07430, A0A4P9K601)
  5-[(5-phospho-1-deoxy-D-ribulos-1-ylimino)methylamino]-1-(5-phospho-beta-D-ribosyl)imidazole-4-carboxamide + L-glutamine = D-erythro-1-(imidazol-4-yl)glycerol 3-phosphate + 5-amino-1-(5-phospho-beta-D-ribosyl)imidazole-4-carboxamide + L-glutamate + H(+) [RHEA:24793]
Step 5 of 9: imidazole glycerol-phosphate synthase (EC 4.3.2.10); glutaminase (EC 3.5.1.2). Genes: hisH (FE785_00850, A0A4P9K372), hisH (FE785_07425, A0A4V1HHW8)
  5-[(5-phospho-1-deoxy-D-ribulos-1-ylimino)methylamino]-1-(5-phospho-beta-D-ribosyl)imidazole-4-carboxamide + L-glutamine = D-erythro-1-(imidazol-4-yl)glycerol 3-phosphate + 5-amino-1-(5-phospho-beta-D-ribosyl)imidazole-4-carboxamide + L-glutamate + H(+) [RHEA:24793]
  L-glutamine + H2O = L-glutamate + NH4(+) [RHEA:15889]
Step 6 of 9: imidazoleglycerol-phosphate dehydratase (EC 4.2.1.19). Genes: hisB (FE785_00855, A0A4P9K363)
  D-erythro-1-(imidazol-4-yl)glycerol 3-phosphate = 3-(imidazol-4-yl)-2-oxopropyl phosphate + H2O [RHEA:11040]
Step 7 of 9: histidinol-phosphate transaminase (EC 2.6.1.9). Genes: hisC (FE785_08205, A0A4P9K6U3), hisC (FE785_05410, A0A4P9K702)
  L-histidinol phosphate + 2-oxoglutarate = 3-(imidazol-4-yl)-2-oxopropyl phosphate + L-glutamate [RHEA:23744]
Step 9 of 9: histidinol dehydrogenase (EC 1.1.1.23). Genes: hisD (FE785_02720, A0A4V1HHN3)
  L-histidinol + 2 NAD(+) + H2O = L-histidine + 2 NADH + 3 H(+) [RHEA:20641]

Not placed at a step:
Other members. Genes: hisZ (FE785_06560, A0A4V1HHV2)

Pathway: L-histidine biosynthesis (amino-acid biosynthesis) in Thiomicrorhabdus sediminis.
